One subsystem of EMBL GEMs Micromonospora rifamycinica DSM 44983, a genome-scale metabolic model of Micromonospora rifamycinica DSM 44983: 13 reactions and 20 genes.
The model file names no subsystems; reactions are grouped by the subsystem or pathway that their identifiers have in BiGG, VMH, KEGG or MetaCyc, so a group may be only a fragment of its pathway.

1. Aspartate kinase, EC 2.7.2.4
   L-Aspartate + ATP <-> 4-Phospho-L-aspartate + ADP  (cytosol)
   Genes: WP_067308157.1

2. Aspartate-semialdehyde dehydrogenase, EC 1.2.1.11
   L-Aspartate 4-semialdehyde + NADP+ + Phosphate <-> 4-Phospho-L-aspartate + H+ + NADPH  (cytosol)
   Genes: WP_067303125.1 or WP_067308160.1

3. L-allo-threonine dehydrogenase, EC 1.1.1.381
   L-Allo-threonine + NADP+ <-> L-2-Amino-3-oxobutanoate + H+ + NADPH  (cytosol)
   Genes: WP_067311815.1 or WP_067315353.1

4. Homoserine dehydrogenase (NADPH), EC 1.1.1.3
   L-Homoserine + NADP+ <-> L-Aspartate 4-semialdehyde + H+ + NADPH  (cytosol)
   Genes: WP_084261536.1

5. Dihydrodipicolinate synthase
   L-Aspartate 4-semialdehyde + Pyruvate -> 2,3-Dihydrodipicolinate + H+ + 2 H2O  (cytosol)
   Genes: WP_067302657.1 or WP_084261199.1

6. Dihydrodipicolinate reductase (NADPH), EC 1.3.1.26
   2,3-Dihydrodipicolinate + H+ + NADPH -> NADP+ + 2,3,4,5-Tetrahydrodipicolinate  (cytosol)
   Genes: WP_067302633.1

7. Tetrahydrodipicolinate succinylase, EC 2.3.1.117
   H2O + Succinyl-CoA + 2,3,4,5-Tetrahydrodipicolinate -> CoA + N-Succinyl-2-L-amino-6-oxoheptanedioate  (cytosol)
   Genes: WP_067303506.1 or WP_067310779.1 or WP_084261104.1

8. Succinyldiaminopimelate transaminase, EC 2.6.1.17
   2-Oxoglutarate + N-Succinyl-LL-2,6-diaminoheptanedioate <-> L-Glutamate + N-Succinyl-2-L-amino-6-oxoheptanedioate  (cytosol)
   Genes: WP_084261415.1 or WP_084261535.1

9. Homoserine kinase, EC 2.7.1.39
   ATP + L-Homoserine -> ADP + H+ + O-Phospho-L-homoserine  (cytosol)
   Genes: WP_067313523.1

10. Threonine synthase, EC 4.2.3.1
   H2O + O-Phospho-L-homoserine -> Phosphate + L-Threonine  (cytosol)
   Genes: WP_067305275.1 or WP_067313535.1

11. Succinyl-diaminopimelate desuccinylase, EC 3.5.1.18
   H2O + N-Succinyl-LL-2,6-diaminoheptanedioate -> LL-2,6-Diaminoheptanedioate + Succinate  (cytosol)
   Genes: WP_089004161.1

12. Diaminopimelate epimerase, EC 5.1.1.7
   LL-2,6-Diaminoheptanedioate <-> Meso-2,6-Diaminoheptanedioate  (cytosol)
   Genes: WP_067314180.1

13. Diaminopimelate decarboxylase, EC 4.1.1.20
   Meso-2,6-Diaminoheptanedioate + H+ -> CO2 + L-Lysine  (cytosol)
   Genes: WP_067313540.1

Subsystem: Threonine and Lysine Metabolism